Organism: Pedobacter aquae. Proteins placed by automatic annotation (unreviewed entries).

Sub-pathway: 2-hydroxy-3-oxobutyl phosphate from D-ribulose 5-phosphate
Step 1 of 1: 3,4-dihydroxy-2-butanone-4-phosphate synthase (EC 4.1.99.12); GTP cyclohydrolase II (EC 3.5.4.25). Genes: ribBA (FYC62_01200, A0A5C0VCE1)
  D-ribulose 5-phosphate = (2S)-2-hydroxy-3-oxobutyl phosphate + formate + H(+) [RHEA:18457]
  GTP + 4 H2O = 2,5-diamino-6-hydroxy-4-(5-phosphoribosylamino)-pyrimidine + formate + 2 phosphate + 3 H(+) [RHEA:23704]

Sub-pathway: 5-amino-6-(D-ribitylamino)uracil from GTP
Step 2 of 4: diaminohydroxyphosphoribosylaminopyrimidine deaminase (EC 3.5.4.26); 5-amino-6-(5-phosphoribosylamino)uracil reductase (EC 1.1.1.193). Genes: ribD (FYC62_05465, A0A5C0VH96)
  2,5-diamino-6-hydroxy-4-(5-phosphoribosylamino)-pyrimidine + H2O + H(+) = 5-amino-6-(5-phospho-D-ribosylamino)uracil + NH4(+) [RHEA:21868]
  5-amino-6-(5-phospho-D-ribitylamino)uracil + NADP(+) = 5-amino-6-(5-phospho-D-ribosylamino)uracil + NADPH + H(+) [RHEA:17845]

Sub-pathway: riboflavin from 2-hydroxy-3-oxobutyl phosphate and 5-amino-6-(D-ribitylamino)uracil
Step 1 of 2: 6,7-dimethyl-8-ribityllumazine synthase (EC 2.5.1.78). Genes: ribH (FYC62_10210, A0A5C0VJP5)
  (2S)-2-hydroxy-3-oxobutyl phosphate + 5-amino-6-(D-ribitylamino)uracil = 6,7-dimethyl-8-(1-D-ribityl)lumazine + phosphate + 2 H2O + H(+) [RHEA:26152]

Pathway: riboflavin biosynthesis (cofactor biosynthesis) in Pedobacter aquae.
